iYLI647 (YeastsModels): GlycolysisGluconeogenesis
Organism: Yarrowia lipolytica CLIB122
23 reactions and 19 genes.

1. enolase (ENO), EC 4.2.1.11
   D Glycerate 2 phosphate <=> H2O + Phosphoenolpyruvate  (cytoplasm)
   Genes: YALI0F16819g

2. pyruvate kinase (PYK), EC 2.7.1.40
   H + ADP + Phosphoenolpyruvate => ATP + Pyruvate  (cytoplasm)
   Genes: YALI0F09185g

3. Glucokinase (GLUK), EC 2.7.1.2
   D_Glucose + ATP => H + ADP + beta D glucose 6 phosphate  (cytoplasm)
   Genes: YALI0E15488g

4. Glucose 6 phosphate isomerase (G6PI), EC 5.1.3.15, 5.3.1.9
   D Glucose 6 phosphate <=> beta D glucose 6 phosphate  (cytoplasm)
   Genes: YALI0F07711g

5. Glucose 6 phosphate isomerase (G6PI2), EC 5.3.1.9
   beta D glucose 6 phosphate <=> beta D Fructose 6 phosphate  (cytoplasm)
   Genes: YALI0F07711g

6. hexokinase D fructoseATP (HEX7), EC 2.7.1.1, 2.7.1.4
   ATP + D_Fructose => H + ADP + D Fructose 6 phosphate  (cytoplasm)
   Genes: YALI0B22308g

7. phosphofructokinase (PFK), EC 2.7.1.11
   ATP + D Fructose 6 phosphate => H + ADP + D Fructose 1 6 bisphosphate  (cytoplasm)
   Genes: YALI0D16357g

8. fructose bisphosphate aldolase (FBA), EC 4.1.2.13
   D Fructose 1 6 bisphosphate <=> Dihydroxyacetone_phosphate + Glyceraldehyde 3 phosphate  (cytoplasm)
   Genes: YALI0E26004g

9. triose phosphate isomerase (TPI), EC 5.3.1.1
   Dihydroxyacetone_phosphate <=> Glyceraldehyde 3 phosphate  (cytoplasm)
   Genes: YALI0F01584g and YALI0F05214g

10. glyceraldehyde 3 phosphate dehydrogenase (GAPD), EC 1.2.1.12, 1.2.1.59
   Phosphate + NAD+ + Glyceraldehyde 3 phosphate <=> H + Nicotinamide adenine dinucleotide reduced + 3 Phospho D glyceroyl phosphate  (cytoplasm)
   Genes: YALI0C06369g

11. Diphosphoglyceromutase (DPGM), EC 5.4.2.4
   3 Phospho D glyceroyl phosphate <=> H + 2 3 Disphospho D glycerate  (cytoplasm)
   Genes: (YALI0B02728g) or (YALI0D09229g and YALI0D09229g)

12. phosphoglycerate kinase (PGK), EC 2.7.2.3
   ATP + 3 Phospho D glycerate <=> ADP + 3 Phospho D glyceroyl phosphate  (cytoplasm)
   Genes: YALI0D12400g

13. D Fructose 1 phosphate D glyceraldehyde 3 phosphate lyase (FBA2), EC 4.1.2.13
   D Fructose 1 phosphate <=> D_Glyceraldehyde + Dihydroxyacetone_phosphate  (cytoplasm)
   Genes: YALI0E26004g

14. Sedoheptulose 1 7 bisphosphate D glyceraldehyde 3 phosphate lyase (FBA3), EC 4.1.2, 4.1.2.13
   Sedoheptulose 1 7 bisphosphate <=> Dihydroxyacetone_phosphate + D Erythrose 4 phosphate  (cytoplasm)
   Genes: YALI0E26004g

15. fructose bisphosphatase (FBP), EC 3.1.3.11
   H2O + D Fructose 1 6 bisphosphate => Phosphate + D Fructose 6 phosphate  (cytoplasm)
   Genes: YALI0A15972g

16. glucose 6 phosphate isomerase (PGI), EC 5.3.1.9
   D Glucose 6 phosphate <=> D Fructose 6 phosphate  (cytoplasm)
   Genes: YALI0F07711g

17. pyruvate dehydrogenase (PDHm), EC 1.2.1, 1.2.1.51, 1.2.4.1
   NAD+ + Coenzyme_A + Pyruvate => Nicotinamide adenine dinucleotide reduced + Acetyl_CoA + CO2  (mitochondrion)
   Genes: YALI0E27005g and YALI0F20702g

18. phosphoglycerate mutase (PGM), EC 5.4.2.1, 5.4.2.11, 5.4.2.12
   D Glycerate 2 phosphate <=> 3 Phospho D glycerate  (cytoplasm)
   Genes: (YALI0B02728g) or (YALI0D09229g) or (YALI0D16445g)

19. Fructose 2 6 bisphosphate 2 phosphatase (FBP26), EC 3.1.3.46
   H2O + D Fructose 2 6 bisphosphate => Phosphate + D Fructose 6 phosphate  (cytoplasm)
   Genes: YALI0E17633g

20. hexokinase D glucoseATP (HEX1), EC 2.7.1.1, 2.7.1.2
   D_Glucose + ATP => H + ADP + D Glucose 6 phosphate  (cytoplasm)
   Genes: (YALI0B22308g) or (YALI0E15488g) or (YALI0E20207g)

21. hexokinase D mannoseATP (HEX4), EC 2.7.1.1, 2.7.1.7
   ATP + D_Mannose => H + ADP + D Mannose 6 phosphate  (cytoplasm)
   Genes: YALI0B22308g

22. Phosphofructokinase (PFK_2), EC 2.7.1.11, 2.7.1.144, 2.7.1.56
   ATP + D Tagatose 6 phosphate => H + ADP + D Tagatose 1 6 biphosphate  (cytoplasm)
   Genes: YALI0D16357g

23. phosphofructokinase s7p (PFK_3), EC 2.7.1, 2.7.1.11
   ATP + Sedoheptulose 7 phosphate => H + ADP + Sedoheptulose 1 7 bisphosphate  (cytoplasm)
   Genes: YALI0D16357g